Amino acid metabolism > biosynthesis > pyruvate family > pyruvate-derived amino acids
Setaria italica, MapMan bin assignment (PLAZA 5.0)

Identifier: 4.1.3.2
Parent bin: Amino acid metabolism > biosynthesis > pyruvate family
Child terms with annotated genes: Amino acid metabolism > biosynthesis > pyruvate family > pyruvate-derived amino acids > acetolactate synthase complex (3); Amino acid metabolism > biosynthesis > pyruvate family > pyruvate-derived amino acids > ketol-acid reductoisomerase (2); Amino acid metabolism > biosynthesis > pyruvate family > pyruvate-derived amino acids > dihydroxy-acid dehydratase (1); Amino acid metabolism > biosynthesis > pyruvate family > pyruvate-derived amino acids > valine/leucine/isoleucine aminotransferase (5); Amino acid metabolism > biosynthesis > pyruvate family > pyruvate-derived amino acids > leucine (5)

Amino acid metabolism > biosynthesis > pyruvate family > pyruvate-derived amino acids > acetolactate synthase complex (3):
Seita.1G169700, Seita.1G227600, Seita.8G075800

Amino acid metabolism > biosynthesis > pyruvate family > pyruvate-derived amino acids > ketol-acid reductoisomerase (2):
- Seita.3G138300
- Seita.5G246700

Amino acid metabolism > biosynthesis > pyruvate family > pyruvate-derived amino acids > dihydroxy-acid dehydratase (1):
Seita.6G250100

Amino acid metabolism > biosynthesis > pyruvate family > pyruvate-derived amino acids > valine/leucine/isoleucine aminotransferase (5):
Seita.9G333300 Seita.9G575700 Seita.9G481900 Seita.9G575100 Seita.7G196500

Amino acid metabolism > biosynthesis > pyruvate family > pyruvate-derived amino acids > leucine (5):
- Seita.8G026900
- Seita.7G317500
- Seita.1G257700
- Seita.3G006600
- Seita.1G103500
